Tetrahydrofolate interconversion in Mesorhizobium metallidurans STM 2683

Class: One-carbon metabolism. Proteins placed by automatic annotation (unreviewed entries).

Member: glycine hydroxymethyltransferase (EC 2.1.2.1); D-alanine 2-hydroxymethyltransferase (EC 2.1.2.7). Genes: glyA (MESS2_1690017, M5F260), glyA (MESS2_310056, M5F3K7)
  (6R)-5,10-methylene-5,6,7,8-tetrahydrofolate + glycine + H2O = (6S)-5,6,7,8-tetrahydrofolate + L-serine [RHEA:15481]
  (6R)-5,10-methylene-5,6,7,8-tetrahydrofolate + D-alanine + H2O = 2-methylserine + (6S)-5,6,7,8-tetrahydrofolate [RHEA:10064]
Member: methylenetetrahydrofolate reductase (NADH) (EC 1.5.1.54); methylenetetrahydrofolate reductase [NAD(P)H] (EC 1.5.1.20). Genes: MESS2_600010 (M5ERR1), metF (MESS2_650045, M5EV05)
  (6S)-5-methyl-5,6,7,8-tetrahydrofolate + NAD(+) = (6R)-5,10-methylene-5,6,7,8-tetrahydrofolate + NADH + H(+) [RHEA:19821]
Member: formate--tetrahydrofolate ligase (EC 6.3.4.3). Genes: fhs (MESS2_800003, M5EYG6)
  (6S)-5,6,7,8-tetrahydrofolate + formate + ATP = (6R)-10-formyltetrahydrofolate + ADP + phosphate [RHEA:20221]
Member: methenyltetrahydrofolate cyclohydrolase (EC 3.5.4.9); methylenetetrahydrofolate dehydrogenase (NADP(+)) (EC 1.5.1.5). Genes: folD (MESS2_760019, M5EW70), folD (MESS2_760113, M5F9J4)
  (6R)-5,10-methenyltetrahydrofolate + H2O = (6R)-10-formyltetrahydrofolate + H(+) [RHEA:23700]
  (6R)-5,10-methylene-5,6,7,8-tetrahydrofolate + NADP(+) = (6R)-5,10-methenyltetrahydrofolate + NADPH [RHEA:22812]
